A KEGG organism pathway
Organism: Bos mutus (wild yak) (Eukaryotes > Animals > Mammals > Artiodactyla)
The steps and any description are KEGG's general ones. This genome's genes are matched to them by orthology.

## Interactions and regulation (reference wiring, genes placed by orthology)
  Key: -> activation, -| inhibition, => induced expression, =| repressed expression, --- binding, -+- dissociation, ..> indirect effect, -/- lost interaction, ... state change.
  VAMP1/VAMP2/VAMP3 -> the complex of SNAP23 + STX1A group (STX1A, STX3, STX1B, STX2, STX4)
  VAMP4 -> the complex of SNAP23 + STX1A group
  VAMP4 -> the complex of STX16 + STX6 + VTI1A/VTI1B
  YKT6 -> the complex of VTI1A/VTI1B + STX8 + STX7
  BET1/BET1L -> the complex of SEC22B + GOSR2 + STX5
  SEC22B -> the complex of BNIP1 + USE1/102276452 [USE1] + STX18

## Genes
  STX1A (102287982): syntaxin 1A [K04560]
  STX3 (102271573): syntaxin 3 [K08486]
  STX1B (102279211): syntaxin 1B [K08486]
  STX2 (102283363): syntaxin 2 [K08486]
  STX11 (102277368): syntaxin 11 [K08487]
  STX19 (102281978): syntaxin 19 [K08487]
  STX7 (102274115): syntaxin 7 [K08488]
  STX16 (102285273): syntaxin 16 [K08489]
  STX5 (102274231): syntaxin 5 [K08490]
  STX17 (102281149): syntaxin 17 [K08491]
  STX18 (102280483): syntaxin 18 [K08492]
  VTI1A (102272915): vesicle transport through interaction with t-SNAREs 1A [K08493]
  VTI1B (102285858): vesicle transport through interaction with t-SNAREs 1B [K08493]
  GOSR1 (102274709): golgi SNAP receptor complex member 1 [K08495]
  GOSR2 (102281659): golgi SNAP receptor complex member 2 [K08496]
  BNIP1 (102274677): BCL2 interacting protein 1 [K08497]
  STX6 (102270611): syntaxin 6 [K08498]
  STX8 (102279030): syntaxin 8 [K08501]
  BET1 (102266919): Bet1 golgi vesicular membrane trafficking protein [K08504]
  BET1L (102275300): Bet1 golgi vesicular membrane trafficking protein like [K08504]
  USE1 (102267839): unconventional SNARE in the ER 1 [K08507]
  102276452: vesicle transport protein USE1-like [K08507]
  SNAP23 (102286687): synaptosome associated protein 23 [K08508]
  SNAP29 (102278445): synaptosome associated protein 29 [K08509]
  VAMP1 (102274422): vesicle associated membrane protein 1 [K08510]
  VAMP8 (102277569): vesicle associated membrane protein 8 [K08512]
  VAMP4 (102277985): vesicle associated membrane protein 4 [K08513]
  VAMP5 (102277280): vesicle associated membrane protein 5 [K08514]
  VAMP7 (102265155): vesicle associated membrane protein 7 [K08515]
  YKT6 (102277213): YKT6 v-SNARE homolog (S. cerevisiae) [K08516]
  SEC22B (102272279): SEC22 homolog B, vesicle trafficking protein [K08517]
  STX4 (102274328): syntaxin 4 [K13502]
  VAMP2 (102282261): vesicle associated membrane protein 2 [K13504]
  VAMP3 (102272737): vesicle associated membrane protein 3 [K13505]

Name of this pathway: SNARE interactions in vesicular transport - Bos mutus (wild yak)
KEGG pathway bom04130
Class: Genetic Information Processing > Folding, sorting and degradation
